Chromatin organisation > DNA methylation > RNA-directed DNA methylation (RdDM) pathway > downstream SUVH-DNAJ methylation reader complex
Dioscorea dumetorum, MapMan bin assignment (PLAZA 5.0)

Identifier: 12.5.1.16
Parent bin: Chromatin organisation > DNA methylation > RNA-directed DNA methylation (RdDM) pathway
Child terms with annotated genes: Chromatin organisation > DNA methylation > RNA-directed DNA methylation (RdDM) pathway > downstream SUVH-DNAJ methylation reader complex > methylated DNA binding component SUVH1/3 (4); Chromatin organisation > DNA methylation > RNA-directed DNA methylation (RdDM) pathway > downstream SUVH-DNAJ methylation reader complex > chaperone component DNAJ1/2 (3)

Chromatin organisation > DNA methylation > RNA-directed DNA methylation (RdDM) pathway > downstream SUVH-DNAJ methylation reader complex > methylated DNA binding component SUVH1/3 (4):
DDU059G0276, DDU196G0003, DDU477G0086, DDU769G0006

Chromatin organisation > DNA methylation > RNA-directed DNA methylation (RdDM) pathway > downstream SUVH-DNAJ methylation reader complex > chaperone component DNAJ1/2 (3):
- DDU226G0004
- DDU272G0449
- DDU613G0203
